Organism: Malus domestica

Inferred computationally, by protein orthology, from the curated rice pathway; names of forms and residue numbers follow that pathway's proteins.

Steps:

Step 1. Conversion of L-Cys to L-Ala
Inputs: a protein L-cysteine + L-Cys
Outputs: L-Ala + a protein-S-sulfanylcysteine
Takes place in: mitochondrial matrix
Catalyst: MD15G0264300, cysteine desulfurase activity (EC 2.8.1.7)
Where:
  L-Cys = L-cysteine zwitterion
  L-Ala = L-alanine zwitterion

Genes (1): MD15G0264300

Pathway: Alanine biosynthesis III
Plant Reactome R-MDO-1119319; GO: alanine biosynthetic process (GO:0006523)

Part of: Amino acid biosynthesis